Organism: Weissella minor. Proteins placed by automatic annotation (unreviewed entries).

Sub-pathway: XMP from xanthine
Step 1 of 1: xanthine phosphoribosyltransferase (EC 2.4.2.22). Genes: xpt (IV67_GL001644, A0A0R2JJ23)
  XMP + diphosphate = xanthine + 5-phospho-alpha-D-ribose 1-diphosphate [RHEA:10800]

Pathway: XMP biosynthesis via salvage pathway (purine metabolism) in Weissella minor.
